L-tryptophan biosynthesis in Sinorhizobium fredii NGR234

Class: Amino-acid biosynthesis. Proteins placed by automatic annotation (unreviewed entries).

Sub-pathway: L-tryptophan from chorismate
Step 1 of 5: anthranilate synthase (EC 4.1.3.27). Genes: trpE (NGR_c23510, C3MFQ3)
  chorismate + L-glutamine = anthranilate + pyruvate + L-glutamate + H(+) [RHEA:21732]
